# Protein translocation > mitochondrion > inner mitochondrion membrane TIM translocation system > component Pam16

Organism: Zostera marina
Source: MapMan bin assignment (PLAZA 5.0)

Genes assigned to this bin (1):
- Zosma03g24110

Identifier: 23.2.3.1
Parent bin: Protein translocation > mitochondrion > inner mitochondrion membrane TIM translocation system
